A KEGG organism pathway
Organism: Ostrinia nubilalis (European corn borer) (Eukaryotes > Animals > Insects > Lepidoptera)
Derived from the reference map by orthology, which does not show that the pathway is active here.

Genes
* 135088104: lysosome-associated membrane glycoprotein 1-like [K06528]
* zip (135074379): myosin heavy chain, non-muscle [K10352]

This pathway is Virion - Lassa virus and SFTS virus - Ostrinia nubilalis (European corn borer).
KEGG pathway onu03273
Class: Genetic Information Processing > Information processing in viruses
